Organism: Pan troglodytes

Receptors in cell-cell communication lists:
MERTK: listed by ConnectomeDB2025; inferred from the human pair; PMID 20978472

Ligand: TUB